PlantSEED subsystem: Homomethionine biosynthesis

Organism: Erythranthe guttata. PlantSEED functional roles with their genes and reactions; genes were assigned by protein similarity to curated Arabidopsis enzymes.

Methylthioalkylmalate dehydrogenase (EC 1.1.1.-)
  genes: Migut.I00728.1
  3-(5'-Methylthio)pentylmalate => CO2 + H+ + 8-Methylthio-2-octanoic acid
  3-(6'-Methylthio)hexylmalate => CO2 + H+ + 9-Methylthio-2-nonanoic acid
  3-(3'-Methylthio)propylmalate => CO2 + H+ + 2-Oxo-6-methylthiohexanoic acid
  3-(7'-Methylthio)heptylmalate => CO2 + H+ + 10-Methylthio-2-decanoic acid
  3-(2'-Methylthio)ethylmalate => CO2 + H+ + 2-Oxo-5-methylthiopentanoic acid
  3-(4'-Methylthio)butylmalate => CO2 + H+ + 2-Oxo-7-methylthioheptanoic acid
2-oxo-5-methylthiopentanoate transaminase (EC 2.6.1.-)
  genes: Migut.H00317.1
  8-Methylthio-2-octanoic acid + Amino-Acids-20 <=> Tetrahomomethionine + 2-Oxo-carboxylates
  10-Methylthio-2-decanoic acid + Amino-Acids-20 <=> Hexahomomethionine + 2-Oxo-carboxylates
  2-Oxo-6-methylthiohexanoic acid + Amino-Acids-20 <=> Dihomomethionine + 2-Oxo-carboxylates
  9-Methylthio-2-nonanoic acid + Amino-Acids-20 <=> Pentahomomethionine + 2-Oxo-carboxylates
  2-Oxo-7-methylthioheptanoic acid + Amino-Acids-20 <=> Trihomomethionine + 2-Oxo-carboxylates
  2-Oxo-5-methylthiopentanoic acid + Amino-Acids-20 <=> Homomethionine + 2-Oxo-carboxylates

Class: Amino acids; Specialized metabolism

MetaCyc pathways covered: L-homomethionine biosynthesis; aliphatic glucosinolate biosynthesis, side chain elongation cycle